Tropane, piperidine and pyridine alkaloid biosynthesis in Drosophila willistoni
Subsystem of Path2Models BMID000000141541, a genome-scale metabolic model of Drosophila willistoni. It holds 2 reactions and 3 genes.
The model assigns no subsystems; reactions are grouped by the KEGG pathway of their KEGG reaction, so a group may be only a fragment of its pathway. Arrows are two-way because the pipeline did not curate directions.

reaction | equation | compartment | EC | gene rule | PMID
L-Phenylalanine:2-oxoglutarate aminotransferase | 2-oxoglutarate + L-phenylalanine ⇌ keto-phenylpyruvate + L-glutamate | intracellular | 2.6.1.1, 2.6.1.24, 2.6.1.42, 2.6.1.5, 2.6.1.57, 2.6.1.58, 2.6.1.60, 2.6.1.7, 2.6.1.9 | Tat or Got1 or Got2 | -
L-phenylalanine:pyruvate aminotransferase | pyruvate + L-phenylalanine ⇌ keto-phenylpyruvate + L-alanine zwitterion | intracellular | 2.6.1.58 | Tat or Got1 or Got2 | -